One subsystem of Path2Models BMID000000141629, a genome-scale metabolic model of Ralstonia solanacearum PSI07: 5 reactions and 10 genes.
The model assigns no subsystems; reactions are grouped by the KEGG pathway of their KEGG reaction, so a group may be only a fragment of its pathway. Arrows are two-way because the pipeline did not curate directions.

- H2O + penicillin <-> 6-aminopenicillanic acid zwitterion + fatty acid anion in the intracellular. Penicillin amidohydrolase (EC 3.5.1.11), encoded by RPSI07_mp1213 or MetaCyc_GJJ9_4606_MONOMER. KEGG R02170.
- H2O + penicillin <-> penicilloic acid in the intracellular. Penicillin hydrolase (EC 3.5.2.6), encoded by RPSI07_3156 or RPSI07_mp0046. KEGG R06363.
- deacetylcephalosporin C(1-) + carbamoyl phosphate(2-) <-> O-carbamoyl-deacetylcephalosporin C + phosphate in the intracellular. R05230 (EC 2.1.3.7), encoded by RPSI07_2714 or RPSI07_mp0876 or MetaCyc_GJJ9_4277_MONOMER or MetaCyc_GJJ9_2760_MONOMER. KEGG R05230.
- isopenicillin N(1-) <-> penicillin N(1-) in the intracellular. R04147 (EC 5.1.1.17), encoded by RPSI07_mp0854 or MetaCyc_GJJ9_4256_MONOMER. KEGG R04147.
- H(+) + S-adenosyl-L-homocysteine + cephamycin C <-> S-adenosyl-L-methionine + 7-α-hydroxy-O-carbamoyl-deacetylcephalosporin C in the intracellular. R05303, no gene assigned. KEGG R05303.

Subsystem: Penicillin and cephalosporin biosynthesis